Membrane Lipid Metabolism in Coxiella burnetii RSA 493
Subsystem of EMBL GEMs Coxiella burnetii RSA 493, a genome-scale metabolic model of Coxiella burnetii RSA 493. It holds 53 reactions and 18 genes.
The model file names no subsystems; reactions are grouped by the subsystem or pathway that their identifiers have in BiGG, VMH, KEGG or MetaCyc, so a group may be only a fragment of its pathway.

reaction | equation | compartment | EC | gene rule | PMID
ACOAD1f: Acyl-CoA dehydrogenase (butanoyl-CoA) | Butanoyl-CoA + FAD <-> Crotonoyl-CoA + FADH2 | cytosol | 1.3.99.3 | CBU_0573 | -
ECOAH1: 3-hydroxyacyl-CoA dehydratase (3-hydroxybutanoyl-CoA) | (S)-3-Hydroxybutanoyl-CoA <-> Crotonoyl-CoA + H2O | cytosol | 4.2.1.55 | yfcX | -
ACOAD2f: Acyl-CoA dehydrogenase (hexanoyl-CoA) | FAD + Hexanoyl-CoA (n-C6:0CoA) <-> FADH2 + Trans-Hex-2-enoyl-CoA | cytosol | 1.3.99.3 | CBU_0573 | -
ECOAH2: 3-hydroxyacyl-CoA dehydratase (3-hydroxyhexanoyl-CoA) | (S)-3-Hydroxyhexanoyl-CoA <-> H2O + Trans-Hex-2-enoyl-CoA | cytosol | 4.2.1.74 | yfcX | -
ACOAD3f: Acyl-CoA dehydrogenase (octanoyl-CoA) | FAD + Octanoyl-CoA (n-C8:0CoA) <-> FADH2 + Trans-Oct-2-enoyl-CoA | cytosol | 1.3.99.3 | CBU_0573 | -
ECOAH3: 3-hydroxyacyl-CoA dehydratase (3-hydroxyoctanoyl-CoA) | (S)-3-Hydroxyoctanoyl-CoA <-> H2O + Trans-Oct-2-enoyl-CoA | cytosol | 4.2.1.74 | yfcX | -
ACOAD5f: Acyl-CoA dehydrogenase (dodecanoyl-CoA) | Dodecanoyl-CoA (n-C12:0CoA) + FAD -> Trans-Dodec-2-enoyl-CoA + FADH2 | cytosol | 1.3.99.3 | CBU_0573 | -
ECOAH5: 3-hydroxyacyl-CoA dehydratase (3-hydroxydodecanoyl-CoA) | (S)-3-Hydroxydodecanoyl-CoA <-> Trans-Dodec-2-enoyl-CoA + H2O | cytosol | 4.2.1.74 | yfcX | -
ACOAD6f: Acyl-CoA dehydrogenase (tetradecanoyl-CoA) | FAD + Tetradecanoyl-CoA (n-C14:0CoA) <-> FADH2 + Trans-Tetradec-2-enoyl-CoA | cytosol | 1.3.99.3 | CBU_0573 | -
CTECOAI6: 3-cis-2-trans-enoyl-CoA isomerase | Tetradecenoyl-CoA (n-C14:1CoA) <-> Trans-Tetradec-2-enoyl-CoA | cytosol | 5.3.3.8 | - | -
ECOAH6: 3-hydroxyacyl-CoA dehydratase (3-hydroxytetradecanoyl-CoA) | (S)-3-Hydroxytetradecanoyl-CoA <-> H2O + Trans-Tetradec-2-enoyl-CoA | cytosol | 4.2.1.74 | yfcX | -
ACOAD8f: Acyl-CoA dehydrogenase (octadecanoyl-CoA) | FAD + Stearoyl-CoA (n-C18:0CoA) <-> FADH2 + Trans-Octadec-2-enoyl-CoA | cytosol | - | CBU_0573 | -
CTECOAI8: 3-cis-2-trans-enoyl-CoA isomerase | Octadecenoyl-CoA (n-C18:1CoA) <-> Trans-Octadec-2-enoyl-CoA | cytosol | 5.3.3.8 | - | -
ECOAH8: 3-hydroxyacyl-CoA dehydratase (3-hydroxyoctadecanoyl-CoA) | (S)-3-Hydroxyoctadecanoyl-CoA <-> H2O + Trans-Octadec-2-enoyl-CoA | cytosol | 4.2.1.134 | yfcX | -
CTECOAI7: 3-cis-2-trans-enoyl-CoA isomerase | Hexadecenoyl-CoA (n-C16:1CoA) <-> Trans-Hexadec-2-enoyl-CoA | cytosol | 5.3.3.8 | - | -
ACOAD7f: Acyl-CoA dehydrogenase (hexadecanoyl-CoA) | FAD + Palmitoyl-CoA (n-C16:0CoA) <-> FADH2 + Trans-Hexadec-2-enoyl-CoA | cytosol | 1.3.99.3 | CBU_0573 | -
ECOAH7: 3-hydroxyacyl-CoA dehydratase (3-hydroxyhexadecanoyl-CoA) | (S)-3-Hydroxyhexadecanoyl-CoA <-> H2O + Trans-Hexadec-2-enoyl-CoA | cytosol | 4.2.1.74 | yfcX | -
ACACT1r: Acetyl-CoA C-acetyltransferase | 2 Acetyl-CoA <-> Acetoacetyl-CoA + CoA | cytosol | 2.3.1.9 | CBU_0574 | -
HACD1: 3-hydroxyacyl-CoA dehydrogenase (acetoacetyl-CoA) | Acetoacetyl-CoA + H+ + NADH <-> (S)-3-Hydroxybutanoyl-CoA + NAD+ | cytosol | 1.1.1.35 | yfcX | -
HACD1i: 3-hydroxyacyl-CoA dehydrogenase (acetoacetyl-CoA) | (S)-3-Hydroxybutanoyl-CoA + NAD+ -> Acetoacetyl-CoA + H+ + NADH | cytosol | 1.1.1.35 | yfcX or CBU_0847 | -
KAT1: 3-ketoacyl-CoA thiolase | Acetoacetyl-CoA + CoA -> 2 Acetyl-CoA | cytosol | 2.3.1.9 | CBU_0574 or CBU_0974 | -
ACACT2r: Acetyl-CoA C-acyltransferase (butanoyl-CoA) (r) | Acetyl-CoA + Butanoyl-CoA <-> 3-Oxohexanoyl-CoA + CoA | cytosol | 2.3.1.9 | CBU_0574 | -
HACD2: 3-hydroxyacyl-CoA dehydrogenase (3-oxohexanoyl-CoA) | 3-Oxohexanoyl-CoA + H+ + NADH <-> (S)-3-Hydroxyhexanoyl-CoA + NAD+ | cytosol | 1.1.1.35 | yfcX | -
HACD2i: 3-hydroxyacyl-CoA dehydrogenase (3-oxohexanoyl-CoA) | (S)-3-Hydroxyhexanoyl-CoA + NAD+ -> 3-Oxohexanoyl-CoA + H+ + NADH | cytosol | 1.1.1.35 | yfcX or CBU_0847 | -
ACACT3r: Acetyl-CoA C-acyltransferase (hexanoyl-CoA) (r) | Acetyl-CoA + Hexanoyl-CoA (n-C6:0CoA) <-> 3-Oxooctanoyl-CoA + CoA | cytosol | 2.3.1.9 | CBU_0574 | -
HACD3: 3-hydroxyacyl-CoA dehydrogenase (3-oxooctanoyl-CoA) | 3-Oxooctanoyl-CoA + H+ + NADH <-> (S)-3-Hydroxyoctanoyl-CoA + NAD+ | cytosol | 1.1.1.35 | yfcX | -
HACD3i: 3-hydroxyacyl-CoA dehydrogenase (3-oxooctanoyl-CoA) | (S)-3-Hydroxyoctanoyl-CoA + NAD+ -> 3-Oxooctanoyl-CoA + H+ + NADH | cytosol | 1.1.1.35 | yfcX or CBU_0847 | -
ACACT4r: Acetyl-CoA C-acyltransferase (octanoyl-CoA) (r) | Acetyl-CoA + Octanoyl-CoA (n-C8:0CoA) <-> 3-Oxodecanoyl-CoA + CoA | cytosol | 2.3.1.9 | CBU_0574 | -
HACD4: 3-hydroxyacyl-CoA dehydrogenase (3-oxodecanoyl-CoA) | 3-Oxodecanoyl-CoA + H+ + NADH <-> (S)-3-Hydroxydecanoyl-CoA + NAD+ | cytosol | 1.1.1.35 | yfcX | -
ECOAH4: 3-hydroxyacyl-CoA dehydratase (3-hydroxydecanoyl-CoA) | (S)-3-Hydroxydecanoyl-CoA <-> Trans-Dec-2-enoyl-CoA + H2O | cytosol | 4.2.1.74 | yfcX | -
ACOAD4f: Acyl-CoA dehydrogenase (decanoyl-CoA) | Decanoyl-CoA (n-C10:0CoA) + FAD <-> Trans-Dec-2-enoyl-CoA + FADH2 | cytosol | 1.3.99.3 | CBU_0573 | -
HACD4i: 3-hydroxyacyl-CoA dehydrogenase (3-oxodecanoyl-CoA) | (S)-3-Hydroxydecanoyl-CoA + NAD+ -> 3-Oxodecanoyl-CoA + H+ + NADH | cytosol | 1.1.1.35 | yfcX or CBU_0847 | -
ACACT6r: Acetyl-CoA C-acyltransferase (dodecanoyl-CoA) (r) | Acetyl-CoA + Dodecanoyl-CoA (n-C12:0CoA) <-> 3-Oxotetradecanoyl-CoA + CoA | cytosol | 2.3.1.9 | CBU_0574 | -
HACD6: 3-hydroxyacyl-CoA dehydrogenase (3-oxotetradecanoyl-CoA) | 3-Oxotetradecanoyl-CoA + H+ + NADH <-> (S)-3-Hydroxytetradecanoyl-CoA + NAD+ | cytosol | 1.1.1.35 | yfcX | -
HACD6i: 3-hydroxyacyl-CoA dehydrogenase (3-oxotetradecanoyl-CoA) | (S)-3-Hydroxytetradecanoyl-CoA + NAD+ -> 3-Oxotetradecanoyl-CoA + H+ + NADH | cytosol | 1.1.1.35 | yfcX or CBU_0847 | -
ACACT7r: Acetyl-CoA C-acyltransferase (tetradecanoyl-CoA) (r) | Acetyl-CoA + Tetradecanoyl-CoA (n-C14:0CoA) <-> 3-Oxohexadecanoyl-CoA + CoA | cytosol | 2.3.1.9 | CBU_0574 | -
HACD7: 3-hydroxyacyl-CoA dehydrogenase (3-oxohexadecanoyl-CoA) | 3-Oxohexadecanoyl-CoA + H+ + NADH <-> (S)-3-Hydroxyhexadecanoyl-CoA + NAD+ | cytosol | 1.1.1.35 | yfcX | -
HACD7i: 3-hydroxyacyl-CoA dehydrogenase (3-oxohexadecanoyl-CoA) | (S)-3-Hydroxyhexadecanoyl-CoA + NAD+ -> 3-Oxohexadecanoyl-CoA + H+ + NADH | cytosol | 1.1.1.35 | yfcX or CBU_0847 | -
ACACT8r: Acetyl-CoA acyltransferase (hexadecanoyl-CoA), (r) | 3-Oxooctadecanoyl-CoA + CoA <-> Acetyl-CoA + Palmitoyl-CoA (n-C16:0CoA) | cytosol | - | CBU_0574 | -
ACCOAC: Acetyl-CoA carboxylase | Acetyl-CoA + ATP + Bicarbonate -> ADP + H+ + Malonyl-CoA + Phosphate | cytosol | 6.4.1.2 | accD and accA and accB and accC | -
MCOATA: Malonyl-CoA-ACP transacylase | Acyl carrier protein + Malonyl-CoA <-> CoA + Malonyl-[acyl-carrier protein] | cytosol | 2.3.1.86 | fabD or (fabD and acpP) | -
KAS14: Beta-ketoacyl-ACP synthase | Acetyl-ACP + H+ + Malonyl-[acyl-carrier protein] -> Acyl carrier protein + Acetoacetyl-ACP + CO2 | cytosol | 2.3.1.86 | CBU_0035 or CBU_0038 or fabF | -
ACOATA: Acetyl-CoA ACP transacylase | Acyl carrier protein + Acetyl-CoA <-> Acetyl-ACP + CoA | cytosol | 2.3.1.86 | CBU_0035 or CBU_0038 or fabH or fabF or (CBU_0038 and CBU_0323) or (fabH and acpP) | -
KAS15: Beta-ketoacyl-ACP synthase (2) | Acetyl-CoA + H+ + Malonyl-[acyl-carrier protein] -> Acetoacetyl-ACP + CO2 + CoA | cytosol | 2.3.1.180 | CBU_0038 or fabH or fabF | -
KAS16: 3-hydroxy-myristoyl-ACP synthesis | Dodecanoyl-ACP (n-C12:0ACP) + 2 H+ + Malonyl-[acyl-carrier protein] + NADPH -> (R)-3-Hydroxytetradecanoyl-[acyl-carrier protein] + Acyl carrier protein + CO2 + NADP+ | cytosol | - | (CBU_0035 and fabG) or (fabG and fabF) | -
MACPD: Malonyl-ACP decarboxylase | H+ + Malonyl-[acyl-carrier protein] -> Acetyl-ACP + CO2 | cytosol | 4.1.1.87 | CBU_0035 or CBU_0038 or fabF | -
ACACT5r: Acetyl-CoA C-acyltransferase (decanoyl-CoA) (r) | 3-Oxododecanoyl-CoA + CoA -> Acetyl-CoA + Decanoyl-CoA (n-C10:0CoA) | cytosol | 2.3.1.9 | CBU_0574 | -
CDAPPA_EC: CDP-Diacylglycerol pyrophostatase (Ecoli) | H2O + 0.02 CDPdiacylglycerol (E coli) -> CMP + 2 H+ + 0.02 Phosphatidate (E.coli) | cytosol | - | - | -
DASYN_EC: CDP-Diacylglycerol synthetase (Ecoli) | CTP + H+ + 0.02 Phosphatidate (E.coli) <-> Diphosphate + 0.02 CDPdiacylglycerol (E coli) | cytosol | - | cdsA | -
HACD5: 3-hydroxyacyl-CoA dehydrogenase (3-oxododecanoyl-CoA) | 3-Oxododecanoyl-CoA + H+ + NADH <-> (S)-3-Hydroxydodecanoyl-CoA + NAD+ | cytosol | 1.1.1.35 | yfcX | -
HACD5i: 3-hydroxyacyl-CoA dehydrogenase (3-oxododecanoyl-CoA) | (S)-3-Hydroxydodecanoyl-CoA + NAD+ -> 3-Oxododecanoyl-CoA + H+ + NADH | cytosol | 1.1.1.35 | yfcX or CBU_0847 | -
HACD8: 3-hydroxyacyl-CoA dehydrogenase (3-oxooctadecanoyl-CoA), peroxisomal | 3-Oxooctadecanoyl-CoA + H+ + NADH <-> (S)-3-Hydroxyoctadecanoyl-CoA + NAD+ | cytosol | 1.1.1.35 | yfcX | -
HACD8i: 3-hydroxyacyl-CoA dehydrogenase (3-oxooctadecanoyl-CoA) | (S)-3-Hydroxyoctadecanoyl-CoA + NAD+ -> 3-Oxooctadecanoyl-CoA + H+ + NADH | cytosol | 1.1.1.35 | yfcX | -